# Protein biosynthesis > ribosome biogenesis > small ribosomal subunit (SSU) > SSU proteome > component RPS30

Organism: Panicum hallii
Source: MapMan bin assignment (PLAZA 5.0)

Genes assigned to this bin (3):
- Pahal.4G109200
- Pahal.4G310300
- Pahal.1G436000

Identifier: 17.1.3.1.32
Parent bin: Protein biosynthesis > ribosome biogenesis > small ribosomal subunit (SSU) > SSU proteome
